# Protein modification > glycosylation > O-linked glycosylation > hydroxyproline O-linked glycosylation > arabinosyltransferase (XEG113)

Organism: Lonicera japonica
Source: MapMan bin assignment (PLAZA 5.0)

Genes assigned to this bin (1):
- Lj8C8T8

Identifier: 18.1.2.1.3
Parent bin: Protein modification > glycosylation > O-linked glycosylation > hydroxyproline O-linked glycosylation
